NAD(+) biosynthesis in Flavobacterium nitrogenifigens

Class: Cofactor biosynthesis. Proteins placed by automatic annotation (unreviewed entries).

Sub-pathway: iminoaspartate from L-aspartate (oxidase route)
Step 1 of 1: L-aspartate oxidase (EC 1.4.3.16). Genes: SAMN06265220_10653 (A0A521F4G9), HNP37_002119 (A0A7W7IWU9), HNP37_004725 (A0A7W7J2D3)
  L-aspartate + O2 = iminosuccinate + H2O2 [RHEA:25876]

Sub-pathway: nicotinate D-ribonucleotide from nicotinate
Step 1 of 1: nicotinate phosphoribosyltransferase (EC 6.3.4.21). Genes: SAMN06265220_101446 (A0A521AU69), pncB (HNP37_003304, A0A7W7IZ29)
  5-phospho-alpha-D-ribose 1-diphosphate + nicotinate + ATP + H2O = nicotinate beta-D-ribonucleotide + ADP + phosphate + diphosphate [RHEA:36163]

Sub-pathway: quinolinate from L-kynurenine
Step 1 of 3: kynurenine 3-monooxygenase (EC 1.14.13.9). Genes: kmo (SAMN06265220_1021129, A0A521D774), kmo (HNP37_001357, A0A7W7N664)
  L-kynurenine + NADPH + O2 + H(+) = 3-hydroxy-L-kynurenine + NADP(+) + H2O [RHEA:20545]
Step 2 of 3: kynureninase (EC 3.7.1.3). Genes: kynU (SAMN06265220_1021119, A0A521D739)
  L-kynurenine + H2O = anthranilate + L-alanine + H(+) [RHEA:16813]
  3-hydroxy-L-kynurenine + H2O = 3-hydroxyanthranilate + L-alanine + H(+) [RHEA:25143]
Step 2 of 3: kynureninase (EC 3.7.1.3). Genes: kynU (HNP37_001348, A0A7W7IVF4)
  3-hydroxy-L-kynurenine + H2O = 3-hydroxyanthranilate + L-alanine + H(+) [RHEA:25143]
  L-kynurenine + H2O = anthranilate + L-alanine + H(+) [RHEA:16813]
Step 3 of 3: 3-hydroxyanthranilate 3,4-dioxygenase (EC 1.13.11.6). Genes: nbaC (SAMN06265220_102458, A0A521CLA3), nbaC (HNP37_000688, A0A7W7IUC4)
  3-hydroxyanthranilate + O2 = (2Z,4Z)-2-amino-3-carboxymuconate 6-semialdehyde [RHEA:17953]

Sub-pathway: quinolinate from iminoaspartate
Step 1 of 1: quinolinate synthase (EC 2.5.1.72). Genes: nadA (SAMN06265220_10652, A0A521F4H1), nadA (HNP37_002135, A0A7W7IWV8), nadA (HNP37_004726, A0A7W7J1P4)
  iminosuccinate + dihydroxyacetone phosphate = quinolinate + phosphate + 2 H2O + H(+) [RHEA:25888]

Sub-pathway: nicotinate D-ribonucleotide from quinolinate
Step 1 of 1: nicotinate-nucleotide diphosphorylase (carboxylating) (EC 2.4.2.19). Genes: SAMN06265220_101736 (A0A521B9N7), HNP37_003027 (A0A7W7N902)
  nicotinate beta-D-ribonucleotide + CO2 + diphosphate = quinolinate + 5-phospho-alpha-D-ribose 1-diphosphate + 2 H(+) [RHEA:12733]

Sub-pathway: deamido-NAD(+) from nicotinate D-ribonucleotide
Step 1 of 1: nicotinate-nucleotide adenylyltransferase (EC 2.7.7.18). Genes: nadD (SAMN06265220_102911, A0A521D1T9), nadD (HNP37_001129, A0A7W7IWC3)
  nicotinate beta-D-ribonucleotide + ATP + H(+) = deamido-NAD(+) + diphosphate [RHEA:22860]

Sub-pathway: NAD(+) from deamido-NAD(+) (ammonia route)
Step 1 of 1: NAD(+) synthase (EC 6.3.1.5). Genes: SAMN06265220_105231 (A0A521EXF2), HNP37_000112 (A0A7W7N516)
  deamido-NAD(+) + NH4(+) + ATP = AMP + diphosphate + NAD(+) + H(+) [RHEA:21188]
